Threonine and Lysine Metabolism in Nonlabens sediminis NBRC 100970
Subsystem of EMBL GEMs Nonlabens sediminis NBRC 100970, a genome-scale metabolic model of Nonlabens sediminis NBRC 100970. It holds 11 reactions and 11 genes.
The model file names no subsystems; reactions are grouped by the subsystem or pathway that their identifiers have in BiGG, VMH, KEGG or MetaCyc, so a group may be only a fragment of its pathway.

- L-Aspartate + ATP ⇌ 4-Phospho-L-aspartate + ADP in the cytosol. Aspartate kinase (EC 2.7.2.4), encoded by WP_085774104.1 or WP_085774392.1.
- L-Aspartate 4-semialdehyde + Nicotinamide adenine dinucleotide phosphate + Phosphate ⇌ 4-Phospho-L-aspartate + H+ + Nicotinamide adenine dinucleotide phosphate - reduced in the cytosol. Aspartate-semialdehyde dehydrogenase (EC 1.2.1.11), encoded by WP_085775515.1.
- L-Allo-threonine + Nicotinamide adenine dinucleotide phosphate ⇌ L-2-Amino-3-oxobutanoate + H+ + Nicotinamide adenine dinucleotide phosphate - reduced in the cytosol. L-allo-threonine dehydrogenase (EC 1.1.1.381), encoded by WP_042276612.1.
- L-Homoserine + Nicotinamide adenine dinucleotide phosphate ⇌ L-Aspartate 4-semialdehyde + H+ + Nicotinamide adenine dinucleotide phosphate - reduced in the cytosol. Homoserine dehydrogenase (NADPH) (EC 1.1.1.3), encoded by WP_085774104.1.
- L-Aspartate 4-semialdehyde + Pyruvate → 2,3-Dihydrodipicolinate + H+ + 2 H2O in the cytosol. Dihydrodipicolinate synthase, encoded by WP_085774940.1.
- 2,3-Dihydrodipicolinate + H+ + Nicotinamide adenine dinucleotide phosphate - reduced → Nicotinamide adenine dinucleotide phosphate + 2,3,4,5-Tetrahydrodipicolinate in the cytosol. Dihydrodipicolinate reductase (NADPH) (EC 1.3.1.26), encoded by WP_085774629.1.
- H2O + Succinyl-CoA + 2,3,4,5-Tetrahydrodipicolinate → Coenzyme A + N-Succinyl-2-L-amino-6-oxoheptanedioate in the cytosol. Tetrahydrodipicolinate succinylase (EC 2.3.1.117), encoded by WP_085774553.1 or WP_085775162.1.
- 2-Oxoglutarate + N-Succinyl-LL-2,6-diaminoheptanedioate ⇌ L-Glutamate + N-Succinyl-2-L-amino-6-oxoheptanedioate in the cytosol. Succinyldiaminopimelate transaminase (EC 2.6.1.17), encoded by WP_085775298.1.
- H2O + N-Succinyl-LL-2,6-diaminoheptanedioate → LL-2,6-Diaminoheptanedioate + Succinate in the cytosol. Succinyl-diaminopimelate desuccinylase (EC 3.5.1.18), no gene assigned.
- LL-2,6-Diaminoheptanedioate ⇌ Meso-2,6-Diaminoheptanedioate in the cytosol. Diaminopimelate epimerase (EC 5.1.1.7), encoded by WP_085774823.1.
- Meso-2,6-Diaminoheptanedioate + H+ → CO2 + L-Lysine in the cytosol. Diaminopimelate decarboxylase (EC 4.1.1.20), encoded by WP_085774634.1.

Genes: WP_085775515.1, WP_085774104.1, WP_085774392.1, WP_042276612.1, WP_085774634.1, WP_085774823.1, WP_085774629.1, WP_085774940.1, WP_085775298.1, WP_085774553.1, WP_085775162.1